Organism: Aciduliprofundum boonei T469, genome GCF_000025665.1 (Thermoplasmatota); 8 of 18 orthologous groups of one pathway present.

- OxdD, Oxalate decarboxylase/archaeal phosphoglucose isomerase (COG2140; EC 5.3.1.9): ABOO_RS02965 (WP_008082609.1, 183 aa)
- RbsK, 6-phosphofructokinase, ribokinase family (COG0524; EC 2.7.1.11): ABOO_RS02420 (WP_008082064.1, 275 aa)
- TpiA, Triosephosphate isomerase (COG0149; EC 5.3.1.1): ABOO_RS02555 (WP_008082633.1, 223 aa)
- GapA, Glyceraldehyde-3-phosphate dehydrogenase (COG0057; EC 1.2.1.12): ABOO_RS02175 (WP_008082207.1, 332 aa)
- Pgk, 3-phosphoglycerate kinase (COG0126; EC 2.7.2.3): ABOO_RS03045 (WP_008082566.1, 409 aa)
- ApgM, Phosphoglycerate mutase, BPG-independent, archaeal type (COG3635; EC 5.4.2.12): ABOO_RS05565 (WP_008086819.1, 409 aa)
- Eno, Enolase (COG0148; EC 4.2.1.11): ABOO_RS06580 (WP_008083912.1, 401 aa)
- PykF, Pyruvate kinase (COG0469; EC 2.7.1.40): ABOO_RS04770 (WP_012997271.1, 547 aa)
Not found in this genome: Glk (COG0837), Hxk (COG5026), Pgi (COG0166), PfkA (COG0205), Pfk2 (COG4809), Fba (COG0191), Fba1 (COG3588), FbaB (COG1830), GpmA (COG0588), GpmI (COG0696)

Pathway or system: Glycolysis.
